One subsystem of EMBL GEMs Alkaliflexus imshenetskii DSM 15055 Z 7010, a genome-scale metabolic model of Alkaliflexus imshenetskii DSM 15055 Z 7010: 10 reactions and 7 genes.
The model file names no subsystems; reactions are grouped by the subsystem or pathway that their identifiers have in BiGG, VMH, KEGG or MetaCyc, so a group may be only a fragment of its pathway.

1. Acetate kinase, EC 2.7.2.15
   Acetate + ATP <-> Acetyl phosphate + ADP  (cytosol)
   Genes: WP_026475678.1

2. Phosphotransacetylase, EC 2.3.1.8
   Acetyl-CoA + Phosphate <-> Acetyl phosphate + CoA  (cytosol)
   Genes: WP_026475680.1 or WP_044118043.1

3. Aldose reductase (acetol)
   Acetol + H+ + NADPH -> (S)-Propane-1,2-diol + NADP+  (cytosol)

4. Lactate racemase, EC 5.1.2.1
   L-Lactate <-> D-Lactate  (cytosol)

5. Oxaloacetate decarboxylase, EC 4.1.1.3
   H+ + Oxaloacetate -> CO2 + Pyruvate  (cytosol)
   Genes: WP_026473160.1

6. Pyruvate formate lyase, EC 2.3.1.54
   CoA + Pyruvate -> Acetyl-CoA + Formate  (cytosol)
   Genes: WP_026474185.1 or (WP_026474184.1 and WP_026474185.1)

7. Acetaldehyde dehydrogenase (acetylating), EC 1.2.1.10
   Acetaldehyde + CoA + NAD+ <-> Acetyl-CoA + H+ + NADH  (cytosol)
   Genes: WP_052345459.1

8. Acetaldehyde dehydrogenase
   Acetyl-CoA + 2 H+ + 2 NADH -> CoA + Ethanol + 2 NAD+  (cytosol)
   Genes: WP_052345459.1

9. Alcohol dehydrogenase (ethanol), EC 1.1.1.71
   Ethanol + NAD+ <-> Acetaldehyde + H+ + NADH  (cytosol)
   Genes: WP_052345459.1

10. Alcohol dehydrogenase  reverse rxn  acetaldehyde   ethanol, EC 1.1.1.71
   Acetaldehyde + H+ + NADH -> Ethanol + NAD+  (cytosol)
   Genes: WP_052345459.1

Subsystem: Pyruvate metabolism